Organism: Triticum dicoccoides
Source: MapMan bin assignment (PLAZA 5.0)

Genes assigned to this bin (1):
- TRIDC4BG059860

MapMan bin: Cellular respiration > oxidative phosphorylation > cytochrome c reductase complex > component cytochrome b
Identifier: 2.4.3.1
Parent bin: Cellular respiration > oxidative phosphorylation > cytochrome c reductase complex
